# Nitrotoluene degradation - Ammonifex degensii
KEGG pathway adg00633
Organism: Ammonifex degensii (Prokaryotes > Bacteria > Clostridia > Ammonifex)
Projected from a reference pathway through KEGG orthologs, so not all of it need apply to this organism.
Class: Metabolism > Xenobiotics biodegradation and metabolism

Reactions
* 2,4-Diamino-6-nitrotoluene <=> 2,4-Diamino-6-hydroxylaminotoluene (R08034, EC 1.12.99.6, 1.2.7.4). Catalysed by anaerobic carbon-monoxide dehydrogenase catalytic subunit: Adeg_0335; hydrogenase large subunit: Adeg_1787; hydrogenase small subunit: Adeg_1232.
* 2,4-Diamino-6-hydroxylaminotoluene <=> 2,4,6-Triaminotoluene (R08035, EC 1.8.1.22). Catalysed by dissimilatory sulfite reductase alpha subunit: Adeg_2094; dissimilatory sulfite reductase beta subunit: Adeg_2093.
